One subsystem of EMBL GEMs Photobacterium gaetbulicola Gung47, a genome-scale metabolic model of Photobacterium gaetbulicola Gung47: 206 reactions and 15 genes (part 2 of 2).
The model file names no subsystems; reactions are grouped by the subsystem or pathway that their identifiers have in BiGG, VMH, KEGG or MetaCyc, so a group may be only a fragment of its pathway.

104. Glycerol-3-phosphate transport via diffusion (extracellular to periplasm)
   Glycerol 3-phosphate [extracellular space] ⇌ Glycerol 3-phosphate [periplasm]
   Genes: WP_044621730.1 or WP_044622904.1 or WP_044623190.1 or WP_044624019.1 or WP_044624177.1

105. Glycolate transport via diffusion (extracellular to periplasm)
   Glycolate [extracellular space] ⇌ Glycolate [periplasm]
   Genes: WP_044621730.1 or WP_044622904.1 or WP_044623190.1 or WP_044624019.1 or WP_044624177.1

106. Glycerol transport via diffusion (extracellular to periplasm)
   Glycerol [extracellular space] ⇌ Glycerol [periplasm]
   Genes: WP_039460579.1 or WP_044621730.1 or WP_044622904.1 or WP_044623190.1 or WP_044623225.1 or WP_044624019.1 or WP_044624177.1

107. Glycine transport via diffusion (extracellular to periplasm)
   Glycine [extracellular space] ⇌ Glycine [periplasm]
   Genes: WP_044621730.1 or WP_044622904.1 or WP_044623190.1 or WP_044624019.1 or WP_044624177.1

108. GMP transport via diffusion (extracellular to periplasm)
   GMP [extracellular space] ⇌ GMP [periplasm]
   Genes: WP_044621730.1 or WP_044622904.1 or WP_044623190.1 or WP_044624019.1 or WP_044624177.1

109. Guanosine transport via diffusion (extracellular to periplasm)
   Guanosine [extracellular space] ⇌ Guanosine [periplasm]
   Genes: WP_044621730.1 or WP_044622904.1 or WP_044623190.1 or WP_044624019.1 or WP_044624177.1

110. Glutathione transport via diffusion (extracellular to periplasm)
   Reduced glutathione [extracellular space] ⇌ Reduced glutathione [periplasm]
   Genes: WP_044621730.1 or WP_044622904.1 or WP_044623190.1 or WP_044624019.1 or WP_044624177.1

111. Hydrogen peroxide transport via diffusion (external)
   Hydrogen peroxide [extracellular space] ⇌ Hydrogen peroxide [periplasm]
   Genes: WP_044621730.1 or WP_044622904.1 or WP_044623190.1 or WP_044624019.1 or WP_044624177.1

112. H2O transport via diffusion (extracellular to periplasm)
   H2O [extracellular space] ⇌ H2O [periplasm]
   Genes: WP_039460579.1 or WP_039460819.1 or WP_044621730.1 or WP_044622904.1 or WP_044623190.1 or WP_044623225.1 or WP_044624019.1 or WP_044624177.1 (can also be spontaneous)

113. H2s transport via diffusion (extracellular to periplasm)
   Hydrogen sulfide [extracellular space] ⇌ Hydrogen sulfide [periplasm]
   Genes: WP_044621730.1 or WP_044622904.1 or WP_044623190.1 or WP_044624019.1 or WP_044624177.1

114. Hydrogen transport via diffusion (extracellular to periplasm)
   H2 [extracellular space] ⇌ H2 [periplasm]
   Genes: WP_039460579.1 or WP_044621730.1 or WP_044622904.1 or WP_044623190.1 or WP_044623225.1 or WP_044624019.1 or WP_044624177.1

115. 3-hydroxycinnamic acid transport via diffusion (extracellular to periplasm)
   3-hydroxycinnamic acid [extracellular space] ⇌ 3-hydroxycinnamic acid [periplasm]
   Genes: WP_044621730.1 or WP_044622904.1 or WP_044623190.1 or WP_044624019.1 or WP_044624177.1

116. Mercury (Hg+2) transport via diffusion (extracellular to periplasm)
   Hg2+ [extracellular space] ⇌ Hg2+ [periplasm]
   Genes: WP_044621730.1 or WP_044622904.1 or WP_044623190.1 or WP_044624019.1 or WP_044624177.1

117. L-histidine transport via diffusion (extracellular to periplasm)
   L-Histidine [extracellular space] ⇌ L-Histidine [periplasm]
   Genes: WP_044621730.1 or WP_044622904.1 or WP_044623190.1 or WP_044624019.1 or WP_044624177.1

118. L-homoserine transport via diffusion (extracellular to periplasm)
   L-Homoserine [extracellular space] ⇌ L-Homoserine [periplasm]
   Genes: WP_044621730.1 or WP_044622904.1 or WP_044623190.1 or WP_044624019.1 or WP_044624177.1

119. Proton transport via diffusion (extracellular to periplasm)
   H+ [extracellular space] ⇌ H+ [periplasm]
   Genes: WP_039460579.1 or WP_044621730.1 or WP_044622904.1 or WP_044623190.1 or WP_044623225.1 or WP_044624019.1 or WP_044624177.1

120. Hexanoate transport via diffusion (extracellular to periplasm)
   Hexanoate (n-C6:0) [extracellular space] ⇌ Hexanoate (n-C6:0) [periplasm]
   Genes: WP_044621730.1 or WP_044622904.1 or WP_044623190.1 or WP_044624019.1 or WP_044624177.1

121. Hypoxanthine transport via diffusion (extracellular to periplasm)
   Hypoxanthine [extracellular space] ⇌ Hypoxanthine [periplasm]
   Genes: WP_039460579.1 or WP_044621730.1 or WP_044622904.1 or WP_044623190.1 or WP_044623225.1 or WP_044624019.1 or WP_044624177.1

122. L-idonate transport via diffusion (extracellular to periplasm)
   L-Idonate [extracellular space] ⇌ L-Idonate [periplasm]
   Genes: WP_044621730.1 or WP_044622904.1 or WP_044623190.1 or WP_044624019.1 or WP_044624177.1

123. L-isoleucine transport via diffusion (extracellular to periplasm)
   L-Isoleucine [extracellular space] ⇌ L-Isoleucine [periplasm]
   Genes: WP_039460579.1 or WP_044621730.1 or WP_044622904.1 or WP_044623190.1 or WP_044623225.1 or WP_044624019.1 or WP_044624177.1

124. IMP transport via diffusion (extracellular to periplasm)
   IMP [extracellular space] ⇌ IMP [periplasm]
   Genes: WP_044621730.1 or WP_044622904.1 or WP_044623190.1 or WP_044624019.1 or WP_044624177.1

125. Indole transport via diffusion (extracellular to periplasm)
   Indole [extracellular space] ⇌ Indole [periplasm]
   Genes: WP_044621730.1 or WP_044622904.1 or WP_044623190.1 or WP_044624019.1 or WP_044624177.1

126. Inositol transport via diffusion (extracellular to periplasm)
   Myo-Inositol [extracellular space] ⇌ Myo-Inositol [periplasm]
   Genes: WP_044621730.1 or WP_044622904.1 or WP_044623190.1 or WP_044624019.1 or WP_044624177.1

127. Isethionate transport via diffusion (extracellular to periplasm)
   Isethionic acid [extracellular space] ⇌ Isethionic acid [periplasm]
   Genes: WP_039460579.1 or WP_044621730.1 or WP_044622904.1 or WP_044623190.1 or WP_044623225.1 or WP_044624019.1 or WP_044624177.1

128. Potassium transport via diffusion (extracellular to periplasm)
   Potassium [extracellular space] ⇌ Potassium [periplasm]
   Genes: WP_039460579.1 or WP_044621730.1 or WP_044622904.1 or WP_044623190.1 or WP_044623225.1 or WP_044624019.1 or WP_044624177.1

129. L-alanyl-D-glutamate transport via diffusion (extracellular to periplasm)
   L-alanine-D-glutamate [extracellular space] ⇌ L-alanine-D-glutamate [periplasm]
   Genes: WP_044621730.1 or WP_044622904.1 or WP_044623190.1 or WP_044624019.1 or WP_044624177.1

130. L-alanyl-L-glutamate transport via diffusion (extracellular to periplasm)
   L-alanine-L-glutamate [extracellular space] ⇌ L-alanine-L-glutamate [periplasm]
   Genes: WP_044621730.1 or WP_044622904.1 or WP_044623190.1 or WP_044624019.1 or WP_044624177.1

131. Lactose transport via diffusion (extracellular to periplasm)
   Lactose [extracellular space] ⇌ Lactose [periplasm]
   Genes: WP_044621730.1 or WP_044622904.1 or WP_044623190.1 or WP_044624019.1 or WP_044624177.1

132. L-leucine transport via diffusion (extracellular to periplasm)
   L-Leucine [extracellular space] ⇌ L-Leucine [periplasm]
   Genes: WP_039460579.1 or WP_044621730.1 or WP_044622904.1 or WP_044623190.1 or WP_044623225.1 or WP_044624019.1 or WP_044624177.1

133. L-lysine transport via diffusion (extracellular to periplasm)
   L-Lysine [extracellular space] ⇌ L-Lysine [periplasm]
   Genes: WP_039460579.1 or WP_044621730.1 or WP_044622904.1 or WP_044623190.1 or WP_044623225.1 or WP_044624019.1 or WP_044624177.1

134. Malate transport via diffusion (extracellular to periplasm)
   L-Malate [extracellular space] ⇌ L-Malate [periplasm]
   Genes: WP_044621730.1 or WP_044622904.1 or WP_044623190.1 or WP_044624019.1 or WP_044624177.1

135. Mannose 6-phosphate transport via diffusion (extracellular to periplasm)
   D-Mannose 6-phosphate [extracellular space] ⇌ D-Mannose 6-phosphate [periplasm]
   Genes: WP_044621730.1 or WP_044622904.1 or WP_044623190.1 or WP_044624019.1 or WP_044624177.1

136. 2-O-alpha-mannosyl-D-glycerate transport via diffusion (extracellular to periplasm)
   2(alpha-D-Mannosyl)-D-glycerate [extracellular space] ⇌ 2(alpha-D-Mannosyl)-D-glycerate [periplasm]
   Genes: WP_044621730.1 or WP_044622904.1 or WP_044623190.1 or WP_044624019.1 or WP_044624177.1

137. Melibiose transport via diffusion (extracellular to periplasm)
   Melibiose [extracellular space] ⇌ Melibiose [periplasm]
   Genes: WP_044621730.1 or WP_044622904.1 or WP_044623190.1 or WP_044624019.1 or WP_044624177.1

138. Methanol transport via diffusion (extracellular to periplasm)
   Methanol [extracellular space] ⇌ Methanol [periplasm]
   Genes: WP_039460579.1 or WP_044621730.1 or WP_044622904.1 or WP_044623190.1 or WP_044623225.1 or WP_044624019.1 or WP_044624177.1

139. L-methionine transport via diffusion (extracellular to periplasm)
   L-Methionine [extracellular space] ⇌ L-Methionine [periplasm]
   Genes: WP_044621730.1 or WP_044622904.1 or WP_044623190.1 or WP_044624019.1 or WP_044624177.1

140. Magnesium (Mg+2) transport via diffusion (extracellular to periplasm)
   Magnesium [extracellular space] ⇌ Magnesium [periplasm]
   Genes: WP_039460579.1 or WP_044621730.1 or WP_044622904.1 or WP_044623190.1 or WP_044623225.1 or WP_044624019.1 or WP_044624177.1

141. Minocycline transport via diffusion (extracellular to periplasm)
   Minocycline [extracellular space] ⇌ Minocycline [periplasm]
   Genes: WP_044621730.1 or WP_044622904.1 or WP_044623190.1 or WP_044624019.1 or WP_044624177.1

142. Mannitol transport via diffusion (extracellular to periplasm)
   D-Mannitol [extracellular space] ⇌ D-Mannitol [periplasm]
   Genes: WP_044621730.1 or WP_044622904.1 or WP_044623190.1 or WP_044624019.1 or WP_044624177.1

143. Manganese (Mn+2) transport via diffusion (extracellular to periplasm)
   Mn2+ [extracellular space] ⇌ Mn2+ [periplasm]
   Genes: WP_039460579.1 or WP_044621730.1 or WP_044622904.1 or WP_044623190.1 or WP_044623225.1 or WP_044624019.1 or WP_044624177.1

144. Molybdate transport via diffusion (extracellular to periplasm)
   Molybdate [extracellular space] ⇌ Molybdate [periplasm]
   Genes: WP_039460579.1 or WP_044621730.1 or WP_044622904.1 or WP_044623190.1 or WP_044623225.1 or WP_044624019.1 or WP_044624177.1

145. Methanesulfonate transport via diffusion (extracellular to periplasm)
   Methanesulfonate [extracellular space] ⇌ Methanesulfonate [periplasm]
   Genes: WP_039460579.1 or WP_044621730.1 or WP_044622904.1 or WP_044623190.1 or WP_044623225.1 or WP_044624019.1 or WP_044624177.1

146. Nitrious oxide transport via diffusion (extracellular to periplasm)
   Nitrous oxide [extracellular space] ⇌ Nitrous oxide [periplasm]
   Genes: WP_044621730.1 or WP_044622904.1 or WP_044623190.1 or WP_044624019.1 or WP_044624177.1

147. Nicotinic acid transport via diffusion (extracellular to periplasm)
   Nicotinate [extracellular space] ⇌ Nicotinate [periplasm]
   Genes: WP_044621730.1 or WP_044622904.1 or WP_044623190.1 or WP_044624019.1 or WP_044624177.1

148. Sodium transport via diffusion (extracellular to periplasm)
   Sodium [extracellular space] ⇌ Sodium [periplasm]
   Genes: WP_039460579.1 or WP_044621730.1 or WP_044622904.1 or WP_044623190.1 or WP_044623225.1 or WP_044624019.1 or WP_044624177.1

149. Ammonia transport via diffusion (extracellular to periplasm)
   Ammonium [extracellular space] ⇌ Ammonium [periplasm]
   Genes: WP_039460579.1 or WP_044621730.1 or WP_044622904.1 or WP_044623190.1 or WP_044623225.1 or WP_044624019.1 or WP_044624177.1 (can also be spontaneous)

150. Nickel transport via diffusion (extracellular to periplasm)
   Nickel [extracellular space] ⇌ Nickel [periplasm]
   Genes: WP_039460579.1 or WP_044621730.1 or WP_044622904.1 or WP_044623190.1 or WP_044623225.1 or WP_044624019.1 or WP_044624177.1

151. NMN transport via diffusion (extracellular to periplasm)
   NMN [extracellular space] ⇌ NMN [periplasm]
   Genes: WP_044621730.1 or WP_044622904.1 or WP_044623190.1 or WP_044624019.1 or WP_044624177.1

152. Nitrite transport via diffusion (extracellular to periplasm)
   Nitrite [extracellular space] ⇌ Nitrite [periplasm]
   Genes: WP_039460579.1 or WP_044621730.1 or WP_044622904.1 or WP_044623190.1 or WP_044623225.1 or WP_044624019.1 or WP_044624177.1

153. Nitrate transport via diffusion (extracellular to periplasm)
   Nitrate [extracellular space] ⇌ Nitrate [periplasm]
   Genes: WP_039460579.1 or WP_044621730.1 or WP_044622904.1 or WP_044623190.1 or WP_044623225.1 or WP_044624019.1 or WP_044624177.1

154. Nitric oxide transport via diffusion (extracellular to periplasm)
   Nitric oxide [extracellular space] ⇌ Nitric oxide [periplasm]
   Genes: WP_044621730.1 or WP_044622904.1 or WP_044623190.1 or WP_044624019.1 or WP_044624177.1

155. Oxygen transport via diffusion (extracellular to periplasm)
   O2 [extracellular space] ⇌ O2 [periplasm]
   Genes: WP_044621730.1 or WP_044622904.1 or WP_044623190.1 or WP_044624019.1 or WP_044624177.1

156. Octanoate transport via diffusion (extracellular to periplasm)
   Octanoate (n-C8:0) [extracellular space] ⇌ Octanoate (n-C8:0) [periplasm]
   Genes: WP_044621730.1 or WP_044622904.1 or WP_044623190.1 or WP_044624019.1 or WP_044624177.1

157. Ornithine transport via diffusion (extracellular to periplasm)
   Ornithine [extracellular space] ⇌ Ornithine [periplasm]
   Genes: WP_044621730.1 or WP_044622904.1 or WP_044623190.1 or WP_044624019.1 or WP_044624177.1

158. Phenethylacetaldehyde transport via diffusion (extracellular to periplasm)
   Phenylacetaldehyde [extracellular space] ⇌ Phenylacetaldehyde [periplasm]
   Genes: WP_044621730.1 or WP_044622904.1 or WP_044623190.1 or WP_044624019.1 or WP_044624177.1

159. L-phenylalanine transport via diffusion (extracellular to periplasm)
   L-Phenylalanine [extracellular space] ⇌ L-Phenylalanine [periplasm]
   Genes: WP_044621730.1 or WP_044622904.1 or WP_044623190.1 or WP_044624019.1 or WP_044624177.1

160. Phosphate transport via diffusion (extracellular to periplasm)
   Phosphate [extracellular space] ⇌ Phosphate [periplasm]
   Genes: WP_039460579.1 or WP_044621730.1 or WP_044622904.1 or WP_044623190.1 or WP_044623225.1 or WP_044624019.1 or WP_044624177.1

161. Pantothenate transport via diffusion (extracellular to periplasm)
   (R)-Pantothenate [extracellular space] ⇌ (R)-Pantothenate [periplasm]
   Genes: WP_044621730.1 or WP_044622904.1 or WP_044623190.1 or WP_044624019.1 or WP_044624177.1

162. Propionate transport via diffusion
   Propionate (n-C3:0) [extracellular space] ⇌ Propionate (n-C3:0) [periplasm]
   Genes: WP_039460579.1 or WP_044621730.1 or WP_044622904.1 or WP_044623190.1 or WP_044623225.1 or WP_044624019.1 or WP_044624177.1

163. 3-phenylpropionate transport via diffusion (extracellular to periplasm)
   Phenylpropanoate [extracellular space] ⇌ Phenylpropanoate [periplasm]
   Genes: WP_044621730.1 or WP_044622904.1 or WP_044623190.1 or WP_044624019.1 or WP_044624177.1

164. L-Prolinylglycine transport via diffusion (extracellular to periplasm)
   L-Prolinylglycine [extracellular space] ⇌ L-Prolinylglycine [periplasm]
   Genes: WP_044621730.1 or WP_044622904.1 or WP_044623190.1 or WP_044624019.1 or WP_044624177.1

165. L-proline transport via diffusion (extracellular to periplasm)
   L-Proline [extracellular space] ⇌ L-Proline [periplasm]
   Genes: WP_044621730.1 or WP_044622904.1 or WP_044623190.1 or WP_044624019.1 or WP_044624177.1

166. Putrescine transport via diffusion (extracellular to periplasm)
   Putrescine [extracellular space] ⇌ Putrescine [periplasm]
   Genes: WP_044621730.1 or WP_044622904.1 or WP_044623190.1 or WP_044624019.1 or WP_044624177.1

167. Pyridoxamine transport via diffusion (extracellular)
   Pyridoxamine [extracellular space] ⇌ Pyridoxamine [periplasm]
   Genes: WP_044621730.1 or WP_044622904.1 or WP_044623190.1 or WP_044624019.1 or WP_044624177.1

168. Pyruvate transport via diffusion (extracellular to periplasm)
   Pyruvate [extracellular space] ⇌ Pyruvate [periplasm]
   Genes: WP_039460579.1 or WP_044621730.1 or WP_044622904.1 or WP_044623190.1 or WP_044623225.1 or WP_044624019.1 or WP_044624177.1

169. Quinate transport via diffusion (extracellular to periplasm)
   Quinate [extracellular space] ⇌ Quinate [periplasm]
   Genes: WP_044621730.1 or WP_044622904.1 or WP_044623190.1 or WP_044624019.1 or WP_044624177.1

170. Ribose transport via diffusion (extracellular to periplasm)
   D-Ribose [extracellular space] ⇌ D-Ribose [periplasm]
   Genes: WP_044621730.1 or WP_044622904.1 or WP_044623190.1 or WP_044624019.1 or WP_044624177.1

171. Salicin transport transport via diffusion extracellular to periplasm
   Salicin [extracellular space] ⇌ Salicin [periplasm]
   Genes: WP_044620941.1 or WP_044621730.1 or WP_044622904.1 or WP_044623190.1 or WP_044623937.1 or WP_044624019.1 or WP_044624177.1

172. L-serine transport via diffusion (extracellular to periplasm)
   L-Serine [extracellular space] ⇌ L-Serine [periplasm]
   Genes: WP_044621730.1 or WP_044622904.1 or WP_044623190.1 or WP_044624019.1 or WP_044624177.1

173. Sulfite transport via diffusion (extracellular to periplasm)
   Sulfite [extracellular space] ⇌ Sulfite [periplasm]
   Genes: WP_039460579.1 or WP_044621730.1 or WP_044622904.1 or WP_044623190.1 or WP_044623225.1 or WP_044624019.1 or WP_044624177.1

174. Sulfate transport via diffusion (extracellular to periplasm)
   Sulfate [extracellular space] ⇌ Sulfate [periplasm]
   Genes: WP_039460579.1 or WP_044621730.1 or WP_044622904.1 or WP_044623190.1 or WP_044623225.1 or WP_044624019.1 or WP_044624177.1

175. Spermidine transport via diffusion (extracellular to periplasm)
   Spermidine [extracellular space] ⇌ Spermidine [periplasm]
   Genes: WP_044621730.1 or WP_044622904.1 or WP_044623190.1 or WP_044624019.1 or WP_044624177.1

176. Succinate transport via diffusion (extracellular to periplasm)
   Succinate [extracellular space] ⇌ Succinate [periplasm]
   Genes: WP_044621730.1 or WP_044622904.1 or WP_044623190.1 or WP_044624019.1 or WP_044624177.1

177. Sucrose transport transport via diffusion (extracellular to periplasm)
   Sucrose [extracellular space] ⇌ Sucrose [periplasm]
   Genes: WP_044620746.1 or WP_044621730.1 or WP_044622904.1 or WP_044623190.1 or WP_044624019.1 or WP_044624177.1

178. Sucrose transport via permease
   Sucrose [periplasm] → Sucrose [cytosol]
   Genes: WP_039461131.1 or WP_039465548.1

179. D-tartrate transport via diffusion (extracellular to periplasm)
   D-tartrate [extracellular space] ⇌ D-tartrate [periplasm]
   Genes: WP_044621730.1 or WP_044622904.1 or WP_044623190.1 or WP_044624019.1 or WP_044624177.1

180. Taurine transport via diffusion (extracellular to periplasm)
   Taurine [extracellular space] ⇌ Taurine [periplasm]
   Genes: WP_039460579.1 or WP_044621730.1 or WP_044622904.1 or WP_044623190.1 or WP_044623225.1 or WP_044624019.1 or WP_044624177.1

181. Thiocyanate transport via diffusion (extracellular to periplasm)
   Thiocyanate [extracellular space] ⇌ Thiocyanate [periplasm]
   Genes: WP_044621730.1 or WP_044622904.1 or WP_044623190.1 or WP_044624019.1 or WP_044624177.1

182. Tetrathionate transport via diffusion extracellular to periplasm
   Tetrathionate [extracellular space] ⇌ Tetrathionate [periplasm]
   Genes: WP_044621730.1 or WP_044623190.1 or WP_044623937.1 or WP_044624177.1

183. Thymidine transport via diffusion (extracellular to periplasm)
   Thymidine [extracellular space] ⇌ Thymidine [periplasm]
   Genes: WP_044621730.1 or WP_044622904.1 or WP_044623190.1 or WP_044624019.1 or WP_044624177.1

184. Thiamine transport via diffusion (extracellular to periplasm)
   Thiamin [extracellular space] ⇌ Thiamin [periplasm]
   Genes: WP_044621730.1 or WP_044622904.1 or WP_044623190.1 or WP_044624019.1 or WP_044624177.1

185. L-threonine transport via diffusion (extracellular to periplasm)
   L-Threonine [extracellular space] ⇌ L-Threonine [periplasm]
   Genes: WP_044621730.1 or WP_044622904.1 or WP_044623190.1 or WP_044624019.1 or WP_044624177.1

186. Trimethylamine N-oxide transport via diffusion (extracellular to periplasm)
   Trimethylamine N-oxide [extracellular space] ⇌ Trimethylamine N-oxide [periplasm]
   Genes: WP_044621730.1 or WP_044622904.1 or WP_044623190.1 or WP_044624019.1 or WP_044624177.1

187. Trimethylamine transport via diffusion (extracellular to periplasm)
   Trimethylamine [extracellular space] ⇌ Trimethylamine [periplasm]
   Genes: WP_044621730.1 or WP_044622904.1 or WP_044623190.1 or WP_044624019.1 or WP_044624177.1

188. Trehalose transport via diffusion (extracellular to periplasm)
   Trehalose [extracellular space] ⇌ Trehalose [periplasm]
   Genes: WP_044621730.1 or WP_044622904.1 or WP_044623190.1 or WP_044624019.1 or WP_044624177.1

189. L-tryptophan transport via diffusion (extracellular to periplasm)
   L-Tryptophan [extracellular space] ⇌ L-Tryptophan [periplasm]
   Genes: WP_044621730.1 or WP_044622904.1 or WP_044623190.1 or WP_044624019.1 or WP_044624177.1

190. Thiosulfate transport via diffusion (extracellular to periplasm)
   Thiosulfate [extracellular space] ⇌ Thiosulfate [periplasm]
   Genes: WP_039460579.1 or WP_044621730.1 or WP_044622904.1 or WP_044623190.1 or WP_044623225.1 or WP_044624019.1 or WP_044624177.1

191. Tetracycline transport via diffusion (extracellular to periplasm)
   Tetracycline [extracellular space] ⇌ Tetracycline [periplasm]
   Genes: WP_044621730.1 or WP_044622904.1 or WP_044623190.1 or WP_044624019.1 or WP_044624177.1

192. Tyramine transport via diffusion (extracellular to periplasm)
   Tyramine [extracellular space] ⇌ Tyramine [periplasm]
   Genes: WP_044621730.1 or WP_044622904.1 or WP_044623190.1 or WP_044624019.1 or WP_044624177.1

193. L-tyrosine transport via diffusion (extracellular to periplasm)
   L-Tyrosine [extracellular space] ⇌ L-Tyrosine [periplasm]
   Genes: WP_044621730.1 or WP_044622904.1 or WP_044623190.1 or WP_044624019.1 or WP_044624177.1

194. UDP-N-acetyl-D-glucosamine transport via diffusion (extracellular to periplasm)
   UDP-N-acetyl-D-glucosamine [extracellular space] ⇌ UDP-N-acetyl-D-glucosamine [periplasm]
   Genes: WP_044621730.1 or WP_044622904.1 or WP_044623190.1 or WP_044624019.1 or WP_044624177.1

195. UDP-N-acetyl-D-galactosamine transport via diffusion (extracellular to periplasm)
   UDP-N-acetyl-D-galactosamine [extracellular space] ⇌ UDP-N-acetyl-D-galactosamine [periplasm]
   Genes: WP_044621730.1 or WP_044622904.1 or WP_044623190.1 or WP_044624019.1 or WP_044624177.1

196. UDPgalactose transport via diffusion (extracellular to periplasm)
   UDPgalactose [extracellular space] ⇌ UDPgalactose [periplasm]
   Genes: WP_044621730.1 or WP_044622904.1 or WP_044623190.1 or WP_044624019.1 or WP_044624177.1

197. UDP-D-glucuronate transport via diffusion (extracellular to periplasm)
   UDP-D-glucuronate [extracellular space] ⇌ UDP-D-glucuronate [periplasm]
   Genes: WP_044621730.1 or WP_044622904.1 or WP_044623190.1 or WP_044624019.1 or WP_044624177.1

198. UDPglucose transport via diffusion (extracellular to periplasm)
   UDPglucose [extracellular space] ⇌ UDPglucose [periplasm]
   Genes: WP_044621730.1 or WP_044622904.1 or WP_044623190.1 or WP_044624019.1 or WP_044624177.1

199. UMP transport via diffusion (extracellular to periplasm)
   UMP [extracellular space] ⇌ UMP [periplasm]
   Genes: WP_044621730.1 or WP_044622904.1 or WP_044623190.1 or WP_044624019.1 or WP_044624177.1

200. Urea transport via diffusion (extracellular to periplasm)
   Urea [extracellular space] ⇌ Urea [periplasm]
   Genes: WP_044621730.1 or WP_044622904.1 or WP_044623190.1 or WP_044624019.1 or WP_044624177.1

201. L-valine transport via diffusion (extracellular to periplasm)
   L-Valine [extracellular space] ⇌ L-Valine [periplasm]
   Genes: WP_039460579.1 or WP_044621730.1 or WP_044622904.1 or WP_044623190.1 or WP_044623225.1 or WP_044624019.1 or WP_044624177.1

202. Xanthine transport via diffusion (extracellular to periplasm)
   Xanthine [extracellular space] ⇌ Xanthine [periplasm]
   Genes: WP_044621730.1 or WP_044622904.1 or WP_044623190.1 or WP_044624019.1 or WP_044624177.1

203. XMP transport via diffusion (extracellular to periplasm)
   Xanthosine 5'-phosphate [extracellular space] ⇌ Xanthosine 5'-phosphate [periplasm]
   Genes: WP_044621730.1 or WP_044622904.1 or WP_044623190.1 or WP_044624019.1 or WP_044624177.1

204. Xanthosine transport via diffusion (extracellular to periplasm)
   Xanthosine [extracellular space] ⇌ Xanthosine [periplasm]
   Genes: WP_044621730.1 or WP_044622904.1 or WP_044623190.1 or WP_044624019.1 or WP_044624177.1

205. D-xylose transport via diffusion (extracellular to periplasm)
   D-Xylose [extracellular space] ⇌ D-Xylose [periplasm]
   Genes: WP_044621730.1 or WP_044622904.1 or WP_044623190.1 or WP_044624019.1 or WP_044624177.1

206. Zinc (Zn+2) transport via diffusion (extracellular to periplasm)
   Zinc [extracellular space] ⇌ Zinc [periplasm]
   Genes: WP_039460579.1 or WP_044621730.1 or WP_044622904.1 or WP_044623190.1 or WP_044623225.1 or WP_044624019.1 or WP_044624177.1

Subsystem: Transport, Outer Membrane Porin